Organism: Sphingomonas endophytica. Proteins placed by automatic annotation (unreviewed entries).

Sub-pathway: protein N(6)-(lipoyl)lysine from octanoyl-[acyl-carrier-protein]
Step 1 of 2: lipoyl(octanoyl) transferase (EC 2.3.1.181). Genes: lipB (NS334_02030, A0A147I8U4)
  octanoyl-[ACP] + L-lysyl-[protein] = N(6)-octanoyl-L-lysyl-[protein] + holo-[ACP] + H(+) [RHEA:17665]
Step 2 of 2: lipoyl synthase (EC 2.8.1.8). Genes: lipA (NS334_04395, A0A147I6P5)
  [[Fe-S] cluster scaffold protein carrying a second [4Fe-4S](2+) cluster] + N(6)-octanoyl-L-lysyl-[protein] + 2 oxidized [2Fe-2S]-[ferredoxin] + 2 S-adenosyl-L-methionine + 4 H(+) = [[Fe-S] cluster scaffold protein] + N(6)-[(R)-dihydrolipoyl]-L-lysyl-[protein] + 4 Fe(3+) + 2 hydrogen sulfide + 2 5'-deoxyadenosine + 2 L-methionine + 2 reduced [2Fe-2S]-[ferredoxin] [RHEA:16585]

Pathway: protein lipoylation via endogenous pathway (protein modification) in Sphingomonas endophytica.
